AGORA2 Erysipelotrichaceae bacterium 6 1 45, a genome-scale metabolic model of Erysipelotrichaceae bacterium 6 1 45: subsystems with one or two reactions

Methane metabolism
1. 6-phospho-3-hexuloisomerase, EC 5.3.1.27
   D-arabino-6-Phospho-hex-3-ulose ⇌ D-Fructose 6-phosphate  (cytosol)
   Genes: HMPREF0981_RS01905 or HMPREF0981_RS01875 or HMPREF0981_RS16835

Pentose and glucuronate interconversions
1. arabinose-5-phosphate isomerase, EC 5.3.1.13
   D-ribulose 5-phosphate(2-) ⇌ D-Arabinose 5-phosphate  (cytosol)
   Genes: HMPREF0981_RS00595 or HMPREF0981_RS04570 or HMPREF0981_RS02035 or HMPREF0981_RS13465
2. L-ribulose-phosphate 4-epimerase, EC 5.1.3.4
   L-Ribulose 5-phosphate ⇌ D-xylulose 5-phosphate(2-)  (cytosol)
   Genes: HMPREF0981_RS22735 or HMPREF0981_RS15220 or HMPREF0981_RS13940 or HMPREF0981_RS14335

Phosphonate and phosphinate metabolism
1. 2 aminoethylphosphonate pyruvate transaminase, EC 2.6.1.37
   (2-Aminoethyl)phosphonate + Pyruvate → L-alanine + Phosphonoacetaldehyde  (cytosol)
   Genes: HMPREF0981_RS06545

Ascorbate and aldarate metabolism
1. L-ascorbate 6-phosphate lactonase, EC 3.1.1.-
   L-ascorbate-6-phosphate + Water → 3-keto-L-gulonate-6-phosphate + proton  (cytosol)
   Genes: HMPREF0981_RS15195

Biotin metabolism
1. biotin-carboxyl-carrier-protein:carbon-dioxide ligase (ADP-forming)
   Holocarboxylase (biotin covalent bound to Lys residue of apoC) + ATP + Bicarbonate → ADP + Carboxybiotin-carboxyl-carrier protein + proton + hydrogenphosphate  (cytosol)
   Genes: HMPREF0981_RS11910 and unknown gene and HMPREF0981_RS23045 and HMPREF0981_RS11905

Benzoate degradation
1. 4-carboxymuconolactone decarboxylase, EC 4.1.1.44
   2-Carboxy-2,5-dihydro-5-oxofuran-2-acetate + proton → 5-Oxo-4,5-dihydrofuran-2-acetate + Carbon dioxide  (cytosol)
   Genes: HMPREF0981_RS00645

Nucleotide sugar metabolism
1. Glucose-1-Phosphate Thymidylyltransferase, EC 2.7.7.24
   dTTP + D-Glucose 1-phosphate + proton → dTDP-glucose(2-) + Diphosphate  (cytosol)
   Genes: HMPREF0981_RS03210

tRNA Charging
1. glutamyl-tRNA reductase, EC 1.2.1.70
   L-Glutamyl-tRNA(Glu) + proton + Nicotinamide adenine dinucleotide phosphate - reduced → L-Glutamate 1-semialdehyde + Nicotinamide adenine dinucleotide phosphate + tRNA (Glu)  (cytosol)
   Genes: HMPREF0981_RS08925
2. Glutamyl-tRNA synthetase, EC 6.1.1.17
   ATP + L-glutamate + tRNA (Glu) → AMP + L-Glutamyl-tRNA(Glu) + Diphosphate  (cytosol)
   Genes: HMPREF0981_RS18265

Miscellaneous
1. Carboxylic Acid Dissociation, EC 4.2.1.1
   Carbon dioxide + Water ⇌ proton + Bicarbonate  (cytosol)
   Genes: HMPREF0981_RS09710

Biosynthesis of siderophore group nonribosomal peptides
1. isochorismatase, EC 3.3.2.1
   Water + Isochorismate → 2,3-Dihydro-2,3-dihydroxybenzoate + Pyruvate  (cytosol)
   Genes: HMPREF0981_RS22115 or HMPREF0981_RS17085

Aminophosphonate metabolism
1. phosphonoacetaldehyde hydrolase, EC 3.11.1.1
   Water + Phosphonoacetaldehyde → Acetaldehyde + hydrogenphosphate  (cytosol)
   Genes: HMPREF0981_RS06540

Oxidative phosphorylation
1. Inorganic Diphosphatase, EC 3.6.1.1
   Water + Diphosphate → proton + 2 hydrogenphosphate  (cytosol)
   Genes: HMPREF0981_RS13030 or HMPREF0981_RS19750

Naphthalene degradation
1. Acetyl-CoA:acetoacetyl-CoA transferase, alpha subunit (EC 2.8.3.8), EC 2.8.3.-
   Naphthyl-2-methyl-succinic acid + Succinyl-CoA ⇌ Naphthyl-2-methyl-succinyl-CoA + Succinate  (cytosol)
   Genes: unknown gene and (HMPREF0981_RS02480 or HMPREF0981_RS20650)

ROS detoxification
1. Superoxide Dismutase, EC 1.15.1.1
   2 proton + 2 superoxide → Hydrogen peroxide + O2  (cytosol)
   Genes: HMPREF0981_RS16095
2. hydrogen peroxide reductase (thioredoxin), EC 1.11.1.7
   Hydrogen peroxide + Reduced thioredoxin → 2 Water + Oxidized thioredoxin  (cytosol)
   Genes: HMPREF0981_RS12425 or HMPREF0981_RS19875 or HMPREF0981_RS20080 or HMPREF0981_RS18945 or HMPREF0981_RS01580

Lipopolysaccharide biosynthesis
1. dTDP-4-dehydrorhamnose reductase, reversible, EC 1.1.1.133
   dTDP-4-dehydro-6-deoxy-L-mannose(2-) + proton + Nicotinamide adenine dinucleotide phosphate - reduced ⇌ dTDP-L-rhamnose + Nicotinamide adenine dinucleotide phosphate  (cytosol)
   Genes: HMPREF0981_RS16905
2. UDP-3-O-(3-hydroxymyristoyl)glucosamine acyltransferase, EC 2.3.1.191
   (R)-3-Hydroxytetradecanoyl-[acyl-carrier protein] + UDP-3-O-(3-hydroxytetradecanoyl)-D-glucosamine → acyl carrier protein + proton + UDP-2,3-bis(3-hydroxytetradecanoyl)glucosamine  (cytosol)
   Genes: HMPREF0981_RS23710

Others
1. Peptide-methionine thioredoxin-disulfide S-oxidoreductase
   Water + Peptide-L-methionine + Oxidized thioredoxin ⇌ Peptide-L-methionine (R)-S-oxide + Reduced thioredoxin  (cytosol)
   Genes: HMPREF0981_RS01720

Sulfur metabolism
1. Thioredoxin reductase (EC 1.8.1.9)
   proton + Nicotinamide adenine dinucleotide phosphate - reduced + Oxidized thioredoxin ⇌ Nicotinamide adenine dinucleotide phosphate + Reduced thioredoxin  (cytosol)
   Genes: HMPREF0981_RS01575 or HMPREF0981_RS06475 or HMPREF0981_RS03830

Unassigned
1. ATP:(R)-Glycerate 3-Phosphotransferase Ec:2.7.1.31
   ATP + D-glycerate → 3-Phospho-D-glycerate + ADP + proton  (cytosol)
   Genes: HMPREF0981_RS20335 or HMPREF0981_RS01690